Organism: Gandjariella thermophila. Proteins placed by automatic annotation (unreviewed entries).

Other members. Genes: pafA (GTS_02150, A0A4D4J0H6)

Pathway: protein pupylation (protein modification) in Gandjariella thermophila.
